Organism: Blastocystis hominis. Proteins placed by automatic annotation (unreviewed entries).

Sub-pathway: alpha-D-mannose 1-phosphate from D-fructose 6-phosphate
Step 1 of 2: mannose-6-phosphate isomerase (EC 5.3.1.8). Genes: GSBLH_T00004041001 (D8M895)
  D-mannose 6-phosphate = D-fructose 6-phosphate [RHEA:12356]
Step 2 of 2: phosphomannomutase (EC 5.4.2.8). Genes: GSBLH_T00001267001 (D8LZ10), GSBLH_T00003425001 (D8M5X9)
  alpha-D-mannose 1-phosphate = D-mannose 6-phosphate [RHEA:11140]

Not placed at a step:
Other members. Genes: GSBLH_T00001953001 (D8M1B1)

Pathway: GDP-alpha-D-mannose biosynthesis (nucleotide-sugar biosynthesis) in Blastocystis hominis.
